Organism: Urocynchramus pylzowi. Proteins placed by automatic annotation (unreviewed entries).

Sub-pathway: glutathione from L-cysteine and L-glutamate
Step 1 of 2: glutamate--cysteine ligase (EC 6.3.2.2). Genes: Gclc (UROPYL_R04869, A0A7K5T7W6)
  L-cysteine + L-glutamate + ATP = gamma-L-glutamyl-L-cysteine + ADP + phosphate + H(+) [RHEA:13285]
Step 2 of 2: glutathione synthase (EC 6.3.2.3). Genes: Gss (UROPYL_R01283, A0A7K5ST65)
  gamma-L-glutamyl-L-cysteine + glycine + ATP = glutathione + ADP + phosphate + H(+) [RHEA:13557]
  gamma-L-glutamyl-(2S)-2-aminobutanoate + glycine + ATP = ophthalmate + ADP + phosphate + H(+) [RHEA:72075]

Not placed at a step:
Other members. Genes: Gclm (UROPYL_R00274, A0A7K5TMP5)

Pathway: glutathione biosynthesis (sulfur metabolism) in Urocynchramus pylzowi.
